Pathway: Folate biosynthesis - Desulfomicrobium orale
KEGG pathway doa00790
Organism: Desulfomicrobium orale (Prokaryotes > Bacteria > Thermodesulfobacteriota > Desulfomicrobium)
Projected from a reference pathway through KEGG orthologs, so not all of it need apply to this organism.
Class: Metabolism > Metabolism of cofactors and vitamins

## Tetrahydrofolate biosynthesis, GTP => THF (module M00126, partly present)
Step 1: GTP => Formamidopyrimidine nucleoside triphosphate. GTP + H2O <=> Formamidopyrimidine nucleoside triphosphate (R00428, EC 3.5.4.16). Catalysed by GTP cyclohydrolase IB: AXF15_04685, AXF15_01445.
Step 2: Formamidopyrimidine nucleoside triphosphate => 2,5-Diaminopyrimidine nucleoside triphosphate. Formamidopyrimidine nucleoside triphosphate + H2O <=> 2,5-Diaminopyrimidine nucleoside triphosphate + Formate (R05046, EC 3.5.4.16). Catalysed by GTP cyclohydrolase IB: AXF15_04685, AXF15_01445.
Step 3: 2,5-Diaminopyrimidine nucleoside triphosphate <=> 2,5-Diamino-6-(5'-triphosphoryl-3',4'-trihydroxy-2'-oxopentyl)-amino-4-oxopyrimidine (R05048, EC 3.5.4.16). Catalysed by GTP cyclohydrolase IB: AXF15_04685, AXF15_01445.
Step 4: 2,5-Diamino-6-(5'-triphosphoryl-3',4'-trihydroxy-2'-oxopentyl)-amino-4-oxopyrimidine => 7,8-Dihydroneopterin 3'-triphosphate. 7,8-Dihydroneopterin 3'-triphosphate + H2O <=> 2,5-Diamino-6-(5'-triphosphoryl-3',4'-trihydroxy-2'-oxopentyl)-amino-4-oxopyrimidine (R04639, EC 3.5.4.16). Catalysed by GTP cyclohydrolase IB: AXF15_04685, AXF15_01445.
Step 5: 7,8-Dihydroneopterin 3'-triphosphate => Dihydroneopterin phosphate. 7,8-Dihydroneopterin 3'-triphosphate + H2O <=> Dihydroneopterin phosphate + Diphosphate (R04638, EC 3.6.1.67). Catalysed by dihydroneopterin triphosphate diphosphatase: AXF15_12230.
Step 6: Dihydroneopterin phosphate => 7,8-Dihydroneopterin. Reaction R04621. No gene is listed for this step.
Step 7: 7,8-Dihydroneopterin => 6-(Hydroxymethyl)-7,8-dihydropterin. Reaction R03504. No gene is listed for this step.
Step 8: 6-(Hydroxymethyl)-7,8-dihydropterin => 6-Hydroxymethyl-7,8-dihydropterin diphosphate. ATP + 6-(Hydroxymethyl)-7,8-dihydropterin <=> AMP + 6-Hydroxymethyl-7,8-dihydropterin diphosphate (R03503, EC 2.7.6.3). Catalysed by 2-amino-4-hydroxy-6-hydroxymethyldihydropteridine diphosphokinase: AXF15_00205.
Step 9: From the product of step 7: 6-(Hydroxymethyl)-7,8-dihydropterin => Dihydropteroate. 6-(Hydroxymethyl)-7,8-dihydropterin + 4-Aminobenzoate <=> Dihydropteroate + H2O (R03066, EC 2.5.1.15). Catalysed by dihydropteroate synthase: AXF15_02120.
Step 10: From the product of step 8: 6-Hydroxymethyl-7,8-dihydropterin diphosphate => Dihydropteroate. 6-Hydroxymethyl-7,8-dihydropterin diphosphate + 4-Aminobenzoate <=> Diphosphate + Dihydropteroate (R03067, EC 2.5.1.15). Catalysed by dihydropteroate synthase: AXF15_02120.
Step 11: Dihydropteroate => Dihydrofolate. ATP + Dihydropteroate + L-Glutamate <=> ADP + Orthophosphate + Dihydrofolate (R02237, EC 6.3.2.12, 6.3.2.17). Catalysed by dihydrofolate synthase / folylpolyglutamate synthase: AXF15_12960.
Step 12: Dihydrofolate <=> Tetrahydrofolate. Reaction R00936 or R00939. No gene is listed for this step.

## Molybdenum cofactor biosynthesis, GTP => molybdenum cofactor (module M00880, partly present)
Step 1: GTP => (8S)-3',8-Cyclo-7,8-dihydroguanosine 5'-triphosphate. GTP + S-Adenosyl-L-methionine + Reduced acceptor <=> (8S)-3',8-Cyclo-7,8-dihydroguanosine 5'-triphosphate + 5'-Deoxyadenosine + L-Methionine + Acceptor (R09394, EC 4.1.99.22). Catalysed by GTP 3',8-cyclase: AXF15_09610.
Step 2: (8S)-3',8-Cyclo-7,8-dihydroguanosine 5'-triphosphate => Precursor Z. (8S)-3',8-Cyclo-7,8-dihydroguanosine 5'-triphosphate + H2O <=> Precursor Z + Diphosphate (R11372, EC 4.6.1.17). Catalysed by cyclic pyranopterin monophosphate synthase: AXF15_12255.
Step 3: Precursor Z => Molybdopterin. Precursor Z + 2 Thiocarboxy-[sulfur-carrier protein] <=> Molybdopterin + 2 Sulfur-carrier protein (R09395, EC 2.8.1.12). Catalysed by molybdopterin synthase catalytic subunit: AXF15_06615.
Step 4: Molybdopterin => Adenylated molybdopterin. ATP + Molybdopterin <=> Diphosphate + Adenylated molybdopterin (R09726, EC 2.7.7.75). Catalysed by molybdopterin adenylyltransferase: AXF15_04020.
Step 5: Adenylated molybdopterin => Molybdoenzyme molybdenum cofactor. Reaction R09735. No gene is listed for this step.

## Further reactions
GTP => 2,5-Diamino-6-(5-phospho-D-ribosylamino)pyrimidin-4(3H)-one. GTP + 4 H2O <=> Formate + 2,5-Diamino-6-(5-phospho-D-ribosylamino)pyrimidin-4(3H)-one + 2 Orthophosphate (R00425, EC 3.5.4.25). Catalysed by 3,4-dihydroxy 2-butanone 4-phosphate synthase / GTP cyclohydrolase II: AXF15_06385.
7,8-Dihydroneopterin 3'-triphosphate => 6-Carboxy-5,6,7,8-tetrahydropterin. 7,8-Dihydroneopterin 3'-triphosphate + H2O <=> 6-Carboxy-5,6,7,8-tetrahydropterin + Acetaldehyde + Triphosphate (R09959, EC 4.1.2.50). Catalysed by 6-pyruvoyltetrahydropterin/6-carboxytetrahydropterin synthase: AXF15_05145.
7,8-Dihydroneopterin 3'-triphosphate => 6-Pyruvoyltetrahydropterin. 7,8-Dihydroneopterin 3'-triphosphate <=> 6-Pyruvoyltetrahydropterin + Triphosphate (R04286, EC 4.2.3.12). Catalysed by 6-pyruvoyltetrahydropterin/6-carboxytetrahydropterin synthase: AXF15_05145.
4-(beta-D-Ribofuranosyl)aniline 5'-phosphate + 6-Hydroxymethyl-7,8-dihydropterin diphosphate => N-[(7,8-Dihydropterin-6-yl)methyl]-4-(beta-D-ribofuranosyl)aniline 5'-phosphate. 6-Hydroxymethyl-7,8-dihydropterin diphosphate + 4-(beta-D-Ribofuranosyl)aniline 5'-phosphate <=> N-[(7,8-Dihydropterin-6-yl)methyl]-4-(beta-D-ribofuranosyl)aniline 5'-phosphate + Diphosphate (R10339, EC 2.5.1.105). Catalysed by 7,8-dihydropterin-6-yl-methyl-4-(beta-D-ribofuranosyl)aminobenzene 5'-phosphate synthase: AXF15_10245.
Tetrahydrofolate <=> THF-L-glutamate. ATP + Tetrahydrofolate + L-Glutamate <=> ADP + Orthophosphate + THF-L-glutamate (R00942, EC 6.3.2.17). Catalysed by dihydrofolate synthase / folylpolyglutamate synthase: AXF15_12960.
Molybdoenzyme molybdenum cofactor => Guanylyl molybdenum cofactor. Molybdoenzyme molybdenum cofactor + GTP <=> Guanylyl molybdenum cofactor + Diphosphate (R11581, EC 2.7.7.77). Catalysed by molybdenum cofactor guanylyltransferase: AXF15_09850.
Molybdoenzyme molybdenum cofactor => Cytidylyl molybdenum cofactor. Molybdoenzyme molybdenum cofactor + CTP <=> Cytidylyl molybdenum cofactor + Diphosphate (R11582, EC 2.7.7.76). Catalysed by molybdenum cofactor cytidylyltransferase: AXF15_08715.
THF-polyglutamate <=> THF-polyglutamate. ATP + THF-polyglutamate(n) + L-Glutamate <=> ADP + Orthophosphate + THF-polyglutamate(n+1) (R04241, EC 6.3.2.17). Catalysed by dihydrofolate synthase / folylpolyglutamate synthase: AXF15_12960.
